Urate degradation in Woeseia oceani

Class: Purine metabolism. Proteins placed by automatic annotation (unreviewed entries).

Sub-pathway: (S)-allantoin from urate
Step 3 of 3: 2-oxo-4-hydroxy-4-carboxy-5-ureidoimidazoline decarboxylase (EC 4.1.1.97). Genes: BA177_15360 (A0A193LIP8)
  5-hydroxy-2-oxo-4-ureido-2,5-dihydro-1H-imidazole-5-carboxylate + H(+) = (S)-allantoin + CO2 [RHEA:26301]
